Alanine, aspartate and glutamate metabolism - Thermoleptolyngbya sichuanensis
KEGG pathway theu00250
Organism: Thermoleptolyngbya sichuanensis (Prokaryotes > Bacteria > Cyanobacteriota > Thermoleptolyngbya)
Derived from the reference map by orthology, which does not show that the pathway is active here.
Class: Metabolism > Amino acid metabolism

## Reactions
  Succinate semialdehyde => Succinate. Succinate semialdehyde + NAD+ + H2O <=> Succinate + NADH + H+ (R00713, EC 1.2.1.16). Catalysed by succinate-semialdehyde dehydrogenase / glutarate-semialdehyde dehydrogenase: HPC62_01165.
  Succinate semialdehyde => Succinate. Succinate semialdehyde + NADP+ + H2O <=> Succinate + NADPH + H+ (R00714, EC 1.2.1.16, 1.2.1.79). Catalysed by succinate-semialdehyde dehydrogenase / glutarate-semialdehyde dehydrogenase: HPC62_01165.
  L-Glutamate <=> Ammonia + 2-Oxoglutarate. L-Glutamate + NADP+ + H2O <=> 2-Oxoglutarate + Ammonia + NADPH + H+ (R00248, EC 1.4.1.13, 1.4.1.4). Catalysed by glutamate dehydrogenase (NADP+): HPC62_01820; glutamate synthase (NADPH) small chain: HPC62_18480.
  L-Glutamine + 2-Oxoglutarate => L-Glutamate. 2 L-Glutamate + NADP+ <=> L-Glutamine + 2-Oxoglutarate + NADPH + H+ (R00114, EC 1.4.1.13). Catalysed by glutamate synthase (NADPH) small chain: HPC62_18480.
  L-Glutamate => L-Glutamine. ATP + L-Glutamate + Ammonia <=> ADP + Orthophosphate + L-Glutamine (R00253, EC 6.3.1.2). Catalysed by glutamine synthetase: glnA (HPC62_02880), HPC62_10300, glnT (HPC62_14825), HPC62_16095, HPC62_19250.
  L-Glutamine => Ammonia + L-Glutamate. L-Glutamine + H2O <=> L-Glutamate + Ammonia (R00256, EC 3.5.1.2, 6.3.5.5). Catalysed by glutaminase: glsA (HPC62_01310), glsA (HPC62_14900); carbamoyl-phosphate synthase large subunit: carB (HPC62_12755); carbamoyl-phosphate synthase small subunit: carA (HPC62_13115); phosphoribosylformylglycinamidine synthase subunit PurQ / glutaminase: purQ (HPC62_22865).
  L-Glutamine => Carbamoyl phosphate. 2 ATP + L-Glutamine + HCO3- + H2O <=> 2 ADP + Orthophosphate + L-Glutamate + Carbamoyl phosphate (R00575, EC 6.3.5.5). Catalysed by carbamoyl-phosphate synthase large subunit: carB; carbamoyl-phosphate synthase small subunit: carA.
  L-Glutamine => D-Glucosamine 6-phosphate. L-Glutamine + D-Fructose 6-phosphate <=> L-Glutamate + D-Glucosamine 6-phosphate (R00768, EC 2.6.1.16). Catalysed by glutamine---fructose-6-phosphate transaminase (isomerizing): glmS (HPC62_11885).
  L-Glutamine => 5-Phosphoribosylamine. 5-Phosphoribosylamine + Diphosphate + L-Glutamate <=> L-Glutamine + 5-Phospho-alpha-D-ribose 1-diphosphate + H2O (R01072, EC 2.4.2.14). Catalysed by amidophosphoribosyltransferase: HPC62_16970.
  (S)-1-Pyrroline-5-carboxylate <=> L-Glutamate. (S)-1-Pyrroline-5-carboxylate + NAD+ + 2 H2O <=> L-Glutamate + NADH + H+ (R00707, EC 1.2.1.88). Catalysed by RHH-type transcriptional regulator, proline utilization regulon repressor / proline dehydrogenase / delta 1-pyrroline-5-carboxylate dehydrogenase: pruA (HPC62_07530).
  (S)-1-Pyrroline-5-carboxylate <=> L-Glutamate. (S)-1-Pyrroline-5-carboxylate + NADP+ + 2 H2O <=> L-Glutamate + NADPH + H+ (R00708, EC 1.2.1.88). Catalysed by RHH-type transcriptional regulator, proline utilization regulon repressor / proline dehydrogenase / delta 1-pyrroline-5-carboxylate dehydrogenase: pruA.
  Pyruvate => L-Alanine. L-Alanine + NAD+ + H2O <=> Pyruvate + Ammonia + NADH + H+ (R00396, EC 1.4.1.1). Catalysed by alanine dehydrogenase: ald (HPC62_11360).
  L-Aspartate <=> Oxaloacetate. L-Aspartate + 2-Oxoglutarate <=> Oxaloacetate + L-Glutamate (R00355, EC 2.6.1.1). Catalysed by aspartate aminotransferase: HPC62_22455.
  L-Aspartate => Oxaloacetate. L-Aspartate + H2O + Oxygen <=> Oxaloacetate + Ammonia + Hydrogen peroxide (R00357, EC 1.4.3.16). Catalysed by L-aspartate oxidase: nadB (HPC62_12960).
  L-Asparagine => L-Aspartate. L-Asparagine + H2O <=> L-Aspartate + Ammonia (R00485, EC 3.5.1.1). Catalysed by L-asparaginase: HPC62_13165; L-asparaginase / beta-aspartyl-peptidase: HPC62_20040.
  L-Aspartate => Fumarate. L-Aspartate <=> Fumarate + Ammonia (R00490, EC 4.3.1.1). Catalysed by aspartate ammonia-lyase: HPC62_22200.
  L-Aspartate <=> L-Asparagine. ATP + L-Aspartate + L-Glutamine + H2O <=> AMP + Diphosphate + L-Asparagine + L-Glutamate (R00578, EC 6.3.5.4). Catalysed by asparagine synthase (glutamine-hydrolysing): HPC62_16690.
  L-Aspartate => N6-(1,2-Dicarboxyethyl)-AMP. GTP + IMP + L-Aspartate <=> GDP + Orthophosphate + N6-(1,2-Dicarboxyethyl)-AMP (R01135, EC 6.3.4.4). Catalysed by adenylosuccinate synthase: HPC62_03370.
  N6-(1,2-Dicarboxyethyl)-AMP => Fumarate. N6-(1,2-Dicarboxyethyl)-AMP <=> Fumarate + AMP (R01083, EC 4.3.2.2). Catalysed by adenylosuccinate lyase: HPC62_11260.
  L-Aspartate => N-Carbamoyl-L-aspartate. Carbamoyl phosphate + L-Aspartate <=> Orthophosphate + N-Carbamoyl-L-aspartate (R01397, EC 2.1.3.2). Catalysed by aspartate carbamoyltransferase catalytic subunit: HPC62_18220.
  L-Aspartate => N-(L-Arginino)succinate. ATP + L-Citrulline + L-Aspartate <=> AMP + Diphosphate + N-(L-Arginino)succinate (R01954, EC 6.3.4.5). Catalysed by argininosuccinate synthase: argG (HPC62_04020).
  N-(L-Arginino)succinate => Fumarate. N-(L-Arginino)succinate <=> Fumarate + L-Arginine (R01086, EC 4.3.2.1). Catalysed by argininosuccinate lyase: argH (HPC62_19730).
